EMBL GEMs Vibrio tritonius JCM 16456: Transport, Inner Membrane (part 2 of 2)
Organism: Vibrio tritonius JCM 16456
224 reactions and 152 genes.
The model file names no subsystems; reactions are grouped by the subsystem or pathway that their identifiers have in BiGG, VMH, KEGG or MetaCyc, so a group may be only a fragment of its pathway.

125. Lactose transport via proton aniport (periplasm)
   Lactose [cytosol] + H+ [periplasm] => H+ [cytosol] + Lactose [periplasm]
   Genes: WP_068713185.1 or WP_068718606.1

126. L-leucine transport via ABC system (periplasm)
   ATP [cytosol] + H2O [cytosol] + L-Leucine [periplasm] => ADP [cytosol] + H+ [cytosol] + L-Leucine [cytosol] + Phosphate [cytosol]
   Genes: WP_068713724.1 and WP_068713725.1 and WP_068713726.1 and WP_068713727.1

127. L-leucine reversible transport via proton symport (periplasm)
   H+ [periplasm] + L-Leucine [periplasm] <=> H+ [cytosol] + L-Leucine [cytosol]
   Genes: WP_068714884.1

128. Lipoate transport via proton symport (periplasm)
   H+ [periplasm] + Lipoate [periplasm] => H+ [cytosol] + Lipoate [cytosol]

129. L-lactate reversible transport via proton symport (periplasm)
   H+ [periplasm] + L-Lactate [periplasm] <=> H+ [cytosol] + L-Lactate [cytosol]
   Genes: WP_068717875.1

130. L-Lyxose transport via proton symport (periplasm)
   H+ [periplasm] + L-Lyxose [periplasm] => H+ [cytosol] + L-Lyxose [cytosol]
   Genes: WP_068713428.1

131. Malate transport via proton symport (3 H) (periplasm)
   3 H+ [periplasm] + L-Malate [periplasm] => 3 H+ [cytosol] + L-Malate [cytosol]
   Genes: WP_068718425.1

132. Maltohexaose transport via ABC system (periplasm)
   ATP [cytosol] + H2O [cytosol] + Maltohexaose [periplasm] => ADP [cytosol] + H+ [cytosol] + Maltohexaose [cytosol] + Phosphate [cytosol]

133. Maltose transport via PEP:Pyr PTS (periplasm)
   Phosphoenolpyruvate [cytosol] + Maltose [periplasm] => Maltose 6'-phosphate [cytosol] + Pyruvate [cytosol]
   Genes: WP_068714307.1 and WP_068714311.1

134. Maltotriose transport via ABC system (periplasm), EC 3.6.3
   ATP [cytosol] + H2O [cytosol] + Maltotriose [periplasm] => ADP [cytosol] + H+ [cytosol] + Maltotriose [cytosol] + Phosphate [cytosol]

135. Methanol reversible transport via diffusion (periplasm)
   Methanol [periplasm] <=> Methanol [cytosol]
   Genes: none (spontaneous)

136. L-methionine transport via ABC system (periplasm)
   ATP [cytosol] + H2O [cytosol] + L-Methionine [periplasm] => ADP [cytosol] + H+ [cytosol] + L-Methionine [cytosol] + Phosphate [cytosol]
   Genes: (WP_068714348.1 and WP_068714350.1) or (WP_068714348.1 and WP_068714350.1 and WP_068714351.1) or (WP_068713724.1 and WP_068713725.1 and WP_068713726.1 and WP_068713727.1)

137. Mannitol transport via PEP:Pyr PTS (periplasm)
   Phosphoenolpyruvate [cytosol] + D-Mannitol [periplasm] => D-Mannitol 1-phosphate [cytosol] + Pyruvate [cytosol]
   Genes: (WP_068714307.1 and WP_068718895.1) or (WP_068714307.1 and WP_068714309.1 and WP_068718895.1)

138. Manganese (Mn+2) transport in via proton symport (periplasm)
   H+ [periplasm] + Mn2+ [periplasm] => H+ [cytosol] + Mn2+ [cytosol]
   Genes: WP_068713092.1

139. Nicotinic acid transport via proton symport  periplasm
   H+ [periplasm] + Nicotinate [periplasm] => H+ [cytosol] + Nicotinate [cytosol]

140. Ammonium transport out via K+ antiport (periplasm)
   Potassium [cytosol] + Ammonium [periplasm] => Ammonium [cytosol] + Potassium [periplasm]
   Genes: WP_068713641.1

141. NMN transport via NMN glycohydrolase (periplasm), EC 3.2.2.14
   H2O [cytosol] + NMN [periplasm] => H+ [cytosol] + Nicotinamide [cytosol] + Alpha-D-Ribose 5-phosphate [cytosol]

142. Ornithine transport via ABC system (periplasm), EC 3.6.3.21
   ATP [cytosol] + H2O [cytosol] + Ornithine [periplasm] => ADP [cytosol] + H+ [cytosol] + Ornithine [cytosol] + Phosphate [cytosol]
   Genes: (WP_068714580.1 and WP_068714582.1 and WP_068716062.1) or (WP_068714098.1 and WP_068714099.1 and WP_068714100.1 and WP_068716024.1) or (WP_068714580.1 and WP_068714582.1 and WP_068716062.1 and WP_068716741.1)

143. Phosphatidate transport via ABC system (n-C12:0, periplasm)
   ATP [cytosol] + H2O [cytosol] + 1,2-didodecanoyl-sn-glycerol 3-phosphate [cytosol] => ADP [cytosol] + H+ [cytosol] + Phosphate [cytosol] + 1,2-didodecanoyl-sn-glycerol 3-phosphate [periplasm]
   Genes: WP_068714112.1 or WP_068715325.1

144. Phosphatidate transport via ABC system (n-C14:0, periplasm)
   ATP [cytosol] + H2O [cytosol] + 1,2-ditetradecanoyl-sn-glycerol 3-phosphate [cytosol] => ADP [cytosol] + H+ [cytosol] + Phosphate [cytosol] + 1,2-ditetradecanoyl-sn-glycerol 3-phosphate [periplasm]
   Genes: WP_068714112.1 or WP_068715325.1

145. Phosphatidate transport via ABC system (n-C14:1, periplasm)
   ATP [cytosol] + H2O [cytosol] + 1,2-ditetradec-7-enoyl-sn-glycerol 3-phosphate [cytosol] => ADP [cytosol] + H+ [cytosol] + Phosphate [cytosol] + 1,2-ditetradec-7-enoyl-sn-glycerol 3-phosphate [periplasm]
   Genes: WP_068714112.1 or WP_068715325.1

146. Phosphatidate transport via ABC system (n-C16:0, periplasm)
   ATP [cytosol] + H2O [cytosol] + 1,2-dihexadecanoyl-sn-glycerol 3-phosphate [cytosol] => ADP [cytosol] + H+ [cytosol] + Phosphate [cytosol] + 1,2-dihexadecanoyl-sn-glycerol 3-phosphate [periplasm]
   Genes: WP_068714112.1 or WP_068715325.1

147. Phosphatidate transport via ABC system (n-C16:1, periplasm)
   ATP [cytosol] + H2O [cytosol] + 1,2-dihexadec-9-enoyl-sn-glycerol 3-phosphate [cytosol] => ADP [cytosol] + H+ [cytosol] + Phosphate [cytosol] + 1,2-dihexadec-9-enoyl-sn-glycerol 3-phosphate [periplasm]
   Genes: WP_068714112.1 or WP_068715325.1

148. Phosphatidate transport via ABC system (n-C18:0, periplasm)
   ATP [cytosol] + H2O [cytosol] + 1,2-dioctadecanoyl-sn-glycerol 3-phosphate [cytosol] => ADP [cytosol] + H+ [cytosol] + Phosphate [cytosol] + 1,2-dioctadecanoyl-sn-glycerol 3-phosphate [periplasm]
   Genes: WP_068714112.1 or WP_068715325.1

149. Phosphatidate transport via ABC system (n-C18:1, periplasm)
   ATP [cytosol] + H2O [cytosol] + 1,2-dioctadec-11-enoyl-sn-glycerol 3-phosphate [cytosol] => ADP [cytosol] + H+ [cytosol] + Phosphate [cytosol] + 1,2-dioctadec-11-enoyl-sn-glycerol 3-phosphate [periplasm]
   Genes: WP_068714112.1 or WP_068715325.1

150. Phosphatidylethanolamine transport via ABC system (n-C12:0, periplasm)
   ATP [cytosol] + H2O [cytosol] + Phosphatidylethanolamine (didodecanoyl, n-C12:0) [cytosol] => ADP [cytosol] + H+ [cytosol] + Phosphate [cytosol] + Phosphatidylethanolamine (didodecanoyl, n-C12:0) [periplasm]
   Genes: WP_068713673.1 or WP_068714112.1 or WP_068715325.1

151. Phosphatidylethanolamine transport via ABC system (n-C14:0, periplasm)
   ATP [cytosol] + H2O [cytosol] + Phosphatidylethanolamine (ditetradecanoyl, n-C14:0) [cytosol] => ADP [cytosol] + H+ [cytosol] + Phosphate [cytosol] + Phosphatidylethanolamine (ditetradecanoyl, n-C14:0) [periplasm]
   Genes: WP_068714112.1 or WP_068715325.1

152. Phosphatidylethanolamine transport via ABC system (n-C14:1, periplasm)
   ATP [cytosol] + H2O [cytosol] + Phosphatidylethanolamine (ditetradec-7-enoyl, n-C14:1) [cytosol] => ADP [cytosol] + H+ [cytosol] + Phosphate [cytosol] + Phosphatidylethanolamine (ditetradec-7-enoyl, n-C14:1) [periplasm]
   Genes: WP_068714112.1 or WP_068715325.1

153. Phosphatidylethanolamine transport via ABC system (n-C16:0, periplasm)
   ATP [cytosol] + H2O [cytosol] + Phosphatidylethanolamine (dihexadecanoyl, n-C16:0) [cytosol] => ADP [cytosol] + H+ [cytosol] + Phosphate [cytosol] + Phosphatidylethanolamine (dihexadecanoyl, n-C16:0) [periplasm]
   Genes: WP_068713673.1 or WP_068714112.1 or WP_068715325.1

154. Phosphatidylethanolamine transport via ABC system (n-C16:1, periplasm)
   ATP [cytosol] + H2O [cytosol] + Phosphatidylethanolamine (dihexadec-9enoyl, n-C16:1) [cytosol] => ADP [cytosol] + H+ [cytosol] + Phosphate [cytosol] + Phosphatidylethanolamine (dihexadec-9enoyl, n-C16:1) [periplasm]
   Genes: WP_068713673.1 or WP_068714112.1 or WP_068715325.1

155. Phosphatidylethanolamine transport via ABC system (n-C18:0, periplasm)
   ATP [cytosol] + H2O [cytosol] + Phosphatidylethanolamine (dioctadecanoyl, n-C18:0) [cytosol] => ADP [cytosol] + H+ [cytosol] + Phosphate [cytosol] + Phosphatidylethanolamine (dioctadecanoyl, n-C18:0) [periplasm]
   Genes: WP_068713673.1 or WP_068714112.1 or WP_068715325.1

156. Phosphatidylethanolamine transport via ABC system (n-C18:1, periplasm)
   ATP [cytosol] + H2O [cytosol] + Phosphatidylethanolamine (dioctadec-11-enoyl, n-C18:1) [cytosol] => ADP [cytosol] + H+ [cytosol] + Phosphate [cytosol] + Phosphatidylethanolamine (dioctadec-11-enoyl, n-C18:1) [periplasm]
   Genes: WP_068713673.1 or WP_068714112.1 or WP_068715325.1

157. Phosphatidylglycerol transport via ABC system (n-C12:0, periplasm)
   ATP [cytosol] + H2O [cytosol] + Phosphatidylglycerol (didodecanoyl, n-C12:0) [cytosol] => ADP [cytosol] + H+ [cytosol] + Phosphate [cytosol] + Phosphatidylglycerol (didodecanoyl, n-C12:0) [periplasm]
   Genes: WP_068714112.1 or WP_068715325.1

158. Phosphatidylglycerol transport via ABC system (n-C14:0, periplasm)
   ATP [cytosol] + H2O [cytosol] + Phosphatidylglycerol (ditetradecanoyl, n-C14:0) [cytosol] => ADP [cytosol] + H+ [cytosol] + Phosphate [cytosol] + Phosphatidylglycerol (ditetradecanoyl, n-C14:0) [periplasm]
   Genes: WP_068714112.1 or WP_068715325.1

159. Phosphatidylglycerol transport via ABC system (n-C14:1, periplasm)
   ATP [cytosol] + H2O [cytosol] + Phosphatidylglycerol (ditetradec-7-enoyl, n-C14:1) [cytosol] => ADP [cytosol] + H+ [cytosol] + Phosphate [cytosol] + Phosphatidylglycerol (ditetradec-7-enoyl, n-C14:1) [periplasm]
   Genes: WP_068714112.1 or WP_068715325.1

160. Phosphatidylglycerol transport via ABC system (n-C16:0, periplasm)
   ATP [cytosol] + H2O [cytosol] + Phosphatidylglycerol (dihexadecanoyl, n-C16:0) [cytosol] => ADP [cytosol] + H+ [cytosol] + Phosphate [cytosol] + Phosphatidylglycerol (dihexadecanoyl, n-C16:0) [periplasm]
   Genes: WP_068714112.1 or WP_068715325.1

161. Phosphatidylglycerol transport via ABC system (n-C16:1, periplasm)
   ATP [cytosol] + H2O [cytosol] + Phosphatidylglycerol (dihexadec-9-enoyl, n-C16:1) [cytosol] => ADP [cytosol] + H+ [cytosol] + Phosphate [cytosol] + Phosphatidylglycerol (dihexadec-9-enoyl, n-C16:1) [periplasm]
   Genes: WP_068714112.1 or WP_068715325.1

162. Phosphatidylglycerol transport via ABC system (n-C18:0, periplasm)
   ATP [cytosol] + H2O [cytosol] + Phosphatidylglycerol (dioctadecanoyl, n-C18:0) [cytosol] => ADP [cytosol] + H+ [cytosol] + Phosphate [cytosol] + Phosphatidylglycerol (dioctadecanoyl, n-C18:0) [periplasm]
   Genes: WP_068714112.1 or WP_068715325.1

163. Phosphatidylglycerol transport via ABC system (n-C18:1, periplasm)
   ATP [cytosol] + H2O [cytosol] + Phosphatidylglycerol (dioctadec-11-enoyl, n-C18:1) [cytosol] => ADP [cytosol] + H+ [cytosol] + Phosphate [cytosol] + Phosphatidylglycerol (dioctadec-11-enoyl, n-C18:1) [periplasm]
   Genes: WP_068714112.1 or WP_068715325.1

164. Phosphatidylglycerophosphate transport via ABC system (n-C12:0, periplasm)
   ATP [cytosol] + H2O [cytosol] + Phosphatidylglycerophosphate (didodecanoyl, n-C12:0) [cytosol] => ADP [cytosol] + H+ [cytosol] + Phosphate [cytosol] + Phosphatidylglycerophosphate (didodecanoyl, n-C12:0) [periplasm]
   Genes: WP_068713673.1 or WP_068714112.1 or WP_068715325.1

165. Phosphatidylglycerophosphate transport via ABC system (n-C14:0, periplasm)
   ATP [cytosol] + H2O [cytosol] + Phosphatidylglycerophosphate (ditetradecanoyl, n-C14:0) [cytosol] => ADP [cytosol] + H+ [cytosol] + Phosphate [cytosol] + Phosphatidylglycerophosphate (ditetradecanoyl, n-C14:0) [periplasm]
   Genes: WP_068714112.1 or WP_068715325.1

166. Phosphatidylglycerophosphate transport via ABC system (n-C14:1, periplasm)
   ATP [cytosol] + H2O [cytosol] + Phosphatidylglycerophosphate (ditetradec-7-enoyl, n-C14:1) [cytosol] => ADP [cytosol] + H+ [cytosol] + Phosphate [cytosol] + Phosphatidylglycerophosphate (ditetradec-7-enoyl, n-C14:1) [periplasm]
   Genes: WP_068714112.1 or WP_068715325.1

167. Phosphatidylglycerophosphate transport via ABC system (n-C16:0, periplasm)
   ATP [cytosol] + H2O [cytosol] + Phosphatidylglycerophosphate (dihexadecanoyl, n-C16:0) [cytosol] => ADP [cytosol] + H+ [cytosol] + Phosphate [cytosol] + Phosphatidylglycerophosphate (dihexadecanoyl, n-C16:0) [periplasm]
   Genes: WP_068713673.1 or WP_068714112.1 or WP_068715325.1

168. Phosphatidylglycerophosphate transport via ABC system (n-C16:1, periplasm)
   ATP [cytosol] + H2O [cytosol] + Phosphatidylglycerophosphate (dihexadec-9-enoyl, n-C16:1) [cytosol] => ADP [cytosol] + H+ [cytosol] + Phosphate [cytosol] + Phosphatidylglycerophosphate (dihexadec-9-enoyl, n-C16:1) [periplasm]
   Genes: WP_068713673.1 or WP_068714112.1 or WP_068715325.1

169. Phosphatidylglycerophosphate transport via ABC system (n-C18:0, periplasm)
   ATP [cytosol] + H2O [cytosol] + Phosphatidylglycerophosphate (dioctadecanoyl, n-C18:0) [cytosol] => ADP [cytosol] + H+ [cytosol] + Phosphate [cytosol] + Phosphatidylglycerophosphate (dioctadecanoyl, n-C18:0) [periplasm]
   Genes: WP_068713673.1 or WP_068714112.1 or WP_068715325.1

170. Phosphatidylglycerophosphate transport via ABC system (n-C18:1, periplasm)
   ATP [cytosol] + H2O [cytosol] + Phosphatidylglycerophosphate (dioctadec-11-enoyl, n-C18:1) [cytosol] => ADP [cytosol] + H+ [cytosol] + Phosphate [cytosol] + Phosphatidylglycerophosphate (dioctadec-11-enoyl, n-C18:1) [periplasm]
   Genes: WP_068713673.1 or WP_068714112.1 or WP_068715325.1

171. L-phenylalanine reversible transport via proton symport (periplasm)
   H+ [periplasm] + L-Phenylalanine [periplasm] <=> H+ [cytosol] + L-Phenylalanine [cytosol]
   Genes: WP_068716166.1 or WP_068717204.1

172. Pantothenate sodium symporter (periplasm)
   Sodium [periplasm] + (R)-Pantothenate [periplasm] => Sodium [cytosol] + (R)-Pantothenate [cytosol]
   Genes: WP_068711647.1

173. H+/Propionate symporter (periplasm)
   H+ [periplasm] + Propionate (n-C3:0) [periplasm] => H+ [cytosol] + Propionate (n-C3:0) [cytosol]
   Genes: WP_068715511.1

174. Na+/Propionate symporter (periplasm)
   Sodium [periplasm] + Propionate (n-C3:0) [periplasm] => Sodium [cytosol] + Propionate (n-C3:0) [cytosol]
   Genes: WP_068715511.1 or WP_068718941.1

175. 3-phenylpropionate transport via proton symport, reversible (periplasm)
   H+ [periplasm] + Phenylpropanoate [periplasm] <=> H+ [cytosol] + Phenylpropanoate [cytosol]
   Genes: WP_068711663.1

176. L-proline transport via ABC system (periplasm)
   ATP [cytosol] + H2O [cytosol] + L-Proline [periplasm] => ADP [cytosol] + H+ [cytosol] + Phosphate [cytosol] + L-Proline [cytosol]
   Genes: (WP_068715766.1 and WP_068715769.1 and WP_068716107.1) or (WP_068717254.1 and WP_068717257.1 and WP_068717259.1) or (WP_068713724.1 and WP_068713725.1 and WP_068713726.1 and WP_068713727.1)

177. L-proline reversible transport via proton symport (periplasm)
   H+ [periplasm] + L-Proline [periplasm] <=> H+ [cytosol] + L-Proline [cytosol]
   Genes: WP_068714058.1 or WP_068716807.1

178. L-Prolinylglycine (Pro-Gly) transport via ABC system (periplasm)
   ATP [cytosol] + H2O [cytosol] + L-Prolinylglycine [periplasm] => ADP [cytosol] + H+ [cytosol] + Phosphate [cytosol] + L-Prolinylglycine [cytosol]
   Genes: WP_068713168.1 and WP_068713397.1 and WP_068713398.1 and WP_068717410.1 and WP_082712394.1

179. Na+/Proline-L symporter (periplasm)
   Sodium [periplasm] + L-Proline [periplasm] => Sodium [cytosol] + L-Proline [cytosol]
   Genes: WP_068718941.1

180. Putrescine transport via ABC system (periplasm), EC 3.6.3.31
   ATP [cytosol] + H2O [cytosol] + Putrescine [periplasm] => ADP [cytosol] + H+ [cytosol] + Phosphate [cytosol] + Putrescine [cytosol]
   Genes: WP_068718350.1 or (WP_068713643.1 and WP_068713645.1 and WP_068713646.1 and WP_082712249.1)

181. Pyridoxamine import
   Pyridoxamine [periplasm] => Pyridoxamine [cytosol]

182. Pyruvate transport via sodium symport
   Sodium [periplasm] + Pyruvate [periplasm] => Sodium [cytosol] + Pyruvate [cytosol]
   Genes: WP_068715511.1

183. D-ribose transport via ABC system (periplasm), EC 3.6.3.17
   ATP [cytosol] + H2O [cytosol] + D-Ribose [periplasm] => ADP [cytosol] + H+ [cytosol] + Phosphate [cytosol] + D-Ribose [cytosol]
   Genes: WP_068712219.1 or (WP_068715719.1 and WP_068715721.1 and WP_068715723.1) or (WP_068715719.1 and WP_068715721.1 and WP_068715723.1 and WP_068715725.1) or (WP_068718733.1 and WP_068718735.1 and WP_068718737.1 and WP_068718738.1)

184. L-rhamnose transport via proton symport (periplasm)
   H+ [periplasm] + L-Rhamnose [periplasm] => H+ [cytosol] + L-Rhamnose [cytosol]
   Genes: WP_068713428.1

185. Salmochelin S4 transport via ABC system periplasm
   ATP [cytosol] + H2O [cytosol] + Salmochelin-S4 [cytosol] => ADP [cytosol] + H+ [cytosol] + Phosphate [cytosol] + Salmochelin-S4 [periplasm]
   Genes: WP_068712915.1

186. L-serine reversible transport via proton symport (periplasm)
   H+ [periplasm] + L-Serine [periplasm] <=> H+ [cytosol] + L-Serine [cytosol]
   Genes: WP_068713423.1

187. L-serine via sodium symport (periplasm)
   Sodium [periplasm] + L-Serine [periplasm] => Sodium [cytosol] + L-Serine [cytosol]
   Genes: WP_068716206.1

188. Spermidine transport via ABC system (periplasm), EC 3.6.3.31
   ATP [cytosol] + H2O [cytosol] + Spermidine [periplasm] => ADP [cytosol] + H+ [cytosol] + Phosphate [cytosol] + Spermidine [cytosol]
   Genes: WP_068713643.1 and WP_068713645.1 and WP_068713646.1 and WP_082712249.1

189. D-tartrate transport via proton symport (3 H) (periplasm)
   3 H+ [periplasm] + D-tartrate [periplasm] => 3 H+ [cytosol] + D-tartrate [cytosol]
   Genes: WP_068718425.1

190. Taurine transport via ABC system (periplasm), EC 3.6.3.36
   ATP [cytosol] + H2O [cytosol] + Taurine [periplasm] => ADP [cytosol] + H+ [cytosol] + Phosphate [cytosol] + Taurine [cytosol]

191. Thiamine transport via ABC system (periplasm)
   ATP [cytosol] + H2O [cytosol] + Thiamin [periplasm] => ADP [cytosol] + H+ [cytosol] + Phosphate [cytosol] + Thiamin [cytosol]
   Genes: WP_068715224.1 and WP_068715227.1 and WP_068715229.1

192. Thymidine transport in via proton symport (periplasm)
   H+ [periplasm] + Thymidine [periplasm] <=> H+ [cytosol] + Thymidine [cytosol]
   Genes: WP_068713207.1

193. L-tryptophan reversible transport via proton symport (periplasm)
   H+ [periplasm] + L-Tryptophan [periplasm] <=> H+ [cytosol] + L-Tryptophan [cytosol]
   Genes: WP_068716166.1 or WP_068717204.1

194. L-tyrosine reversible transport via proton symport (periplasm)
   H+ [periplasm] + L-Tyrosine [periplasm] <=> H+ [cytosol] + L-Tyrosine [cytosol]
   Genes: WP_068716166.1 or WP_068717204.1 or WP_068718288.1

195. Urea transport via facilitate diffusion (periplasm)
   Urea [periplasm] <=> Urea [cytosol]
   Genes: WP_068718187.1

196. Uridine transport in via proton symport (periplasm)
   H+ [periplasm] + Uridine [periplasm] <=> H+ [cytosol] + Uridine [cytosol]
   Genes: WP_068713207.1

197. L-valine transport via ABC system (periplasm)
   ATP [cytosol] + H2O [cytosol] + L-Valine [periplasm] => ADP [cytosol] + H+ [cytosol] + Phosphate [cytosol] + L-Valine [cytosol]
   Genes: WP_068713724.1 and WP_068713725.1 and WP_068713726.1 and WP_068713727.1

198. L-valine reversible transport via proton symport (periplasm)
   H+ [periplasm] + L-Valine [periplasm] <=> H+ [cytosol] + L-Valine [cytosol]
   Genes: WP_068714884.1

199. Xanthine transport in via proton symport (periplasm)
   H+ [periplasm] + Xanthine [periplasm] => H+ [cytosol] + Xanthine [cytosol]
   Genes: WP_068715526.1

200. D-xylose transport in via proton symport (periplasm)
   H+ [periplasm] + D-Xylose [periplasm] => H+ [cytosol] + D-Xylose [cytosol]
   Genes: WP_068714587.1

201. L-xylulose transport in via proton symport (periplasm)
   H+ [periplasm] + L-Xylulose [periplasm] => H+ [cytosol] + L-Xylulose [cytosol]
   Genes: (WP_068714154.1 and WP_068714155.1 and WP_082712423.1) or (WP_068714154.1 and WP_068718907.1 and WP_082712423.1) or (WP_068717096.1 and WP_068718907.1 and WP_082712423.1)

202. L-arabinose transport via ABC system (periplasm), EC 3.6.3.17
   ATP [cytosol] + H2O [cytosol] + L-Arabinose [periplasm] => ADP [cytosol] + L-Arabinose [cytosol] + H+ [cytosol] + Phosphate [cytosol]
   Genes: WP_068715713.1 and WP_068715715.1 and WP_068715717.1

203. L-arabinose transport via proton symport (periplasm)
   L-Arabinose [periplasm] + H+ [periplasm] <=> L-Arabinose [cytosol] + H+ [cytosol]
   Genes: WP_068711643.1

204. L-arabinose transport via proton antiport (periplasm)
   L-Arabinose [cytosol] + H+ [periplasm] => H+ [cytosol] + L-Arabinose [periplasm]
   Genes: WP_068713185.1

205. L-arginine transport via ABC system (periplasm), EC 3.6.3.21
   ATP [cytosol] + H2O [cytosol] + L-Arginine [periplasm] => ADP [cytosol] + L-Arginine [cytosol] + H+ [cytosol] + Phosphate [cytosol]
   Genes: (WP_068714580.1 and WP_068714582.1 and WP_068716062.1) or (WP_068713724.1 and WP_068713725.1 and WP_068713726.1 and WP_068713727.1) or (WP_068714037.1 and WP_068714038.1 and WP_068714039.1 and WP_068714040.1) or (WP_068714098.1 and WP_068714099.1 and WP_068714100.1 and WP_068716024.1) or (WP_068714580.1 and WP_068714582.1 and WP_068716062.1 and WP_068716741.1) or (WP_068714037.1 and WP_068714038.1 and WP_068714039.1 and WP_068714040.1 and WP_068718413.1)

206. Arginine/agmatine antiport (periplasm)
   Agmatine [cytosol] + L-Arginine [periplasm] <=> L-Arginine [cytosol] + Agmatine [periplasm]
   Genes: WP_068717170.1

207. L-arginine transport out via proton antiport (cytoplasm to periplasm)
   L-Arginine [cytosol] + H+ [periplasm] => H+ [cytosol] + L-Arginine [periplasm]
   Genes: WP_068711960.1

208. L-cysteine export via ABC system (cytoplasm to periplasm), EC 3.6.3.21
   ATP [cytosol] + L-Cysteine [cytosol] + H2O [cytosol] => ADP [cytosol] + H+ [cytosol] + Phosphate [cytosol] + L-Cysteine [periplasm]
   Genes: WP_068714010.1 and WP_068714011.1

209. L-cysteine uptake via ABC system (periplasm), EC 3.6.3.21
   ATP [cytosol] + H2O [cytosol] + L-Cysteine [periplasm] => ADP [cytosol] + L-Cysteine [cytosol] + H+ [cytosol] + Phosphate [cytosol]
   Genes: WP_068711271.1 and WP_068711272.1 and WP_068717785.1

210. L-cysteine export via facilitated transport
   L-Cysteine [cytosol] => L-Cysteine [periplasm]
   Genes: WP_068714489.1 or WP_068718407.1

211. D-arabinose transport via ABC system (periplasm)
   ATP [cytosol] + H2O [cytosol] + D Arabinose [periplasm] => ADP [cytosol] + H+ [cytosol] + Phosphate [cytosol] + D Arabinose [cytosol]
   Genes: (WP_068715540.1 and WP_068715713.1 and WP_068715717.1) or (WP_068715713.1 and WP_068715715.1 and WP_068715717.1)

212. D-arabinose transport via proton antiport (periplasm)
   H+ [periplasm] + D Arabinose [cytosol] => H+ [cytosol] + D Arabinose [periplasm]
   Genes: WP_068713185.1 or WP_068717512.1

213. D-arabinose transport via proton symport (periplasm)
   H+ [periplasm] + D Arabinose [periplasm] => H+ [cytosol] + D Arabinose [cytosol]
   Genes: WP_068711643.1 or WP_068715161.1

214. Formate transport via proton symport (uptake only, periplasm)
   Formate [periplasm] + H+ [periplasm] => Formate [cytosol] + H+ [cytosol]
   Genes: WP_068713392.1

215. Formate transport via diffusion (cytoplasm to periplasm)
   Formate [cytosol] => Formate [periplasm]
   Genes: WP_068713392.1

216. Oxalate:Formate antiporter (periplasm)
   Formate [cytosol] + Oxalate [periplasm] <=> Oxalate [cytosol] + Formate [periplasm]
   Genes: WP_068717188.1

217. Glutathione export via ABC system (cytoplasm to periplasm)
   ATP [cytosol] + Reduced glutathione [cytosol] + H2O [cytosol] => ADP [cytosol] + H+ [cytosol] + Phosphate [cytosol] + Reduced glutathione [periplasm]
   Genes: WP_068715327.1 or (WP_068714010.1 and WP_068714011.1)

218. Reduced glutathione via ABC system (periplasm)
   ATP [cytosol] + H2O [cytosol] + Reduced glutathione [periplasm] => ADP [cytosol] + Reduced glutathione [cytosol] + H+ [cytosol] + Phosphate [cytosol]
   Genes: WP_068716405.1 and WP_068716407.1 and WP_068716408.1 and WP_068716414.1

219. L-lysine transport via ABC system (periplasm), EC 3.6.3.21
   ATP [cytosol] + H2O [cytosol] + L-Lysine [periplasm] => ADP [cytosol] + H+ [cytosol] + L-Lysine [cytosol] + Phosphate [cytosol]
   Genes: (WP_068714580.1 and WP_068714582.1 and WP_068716062.1) or (WP_068714098.1 and WP_068714099.1 and WP_068714100.1 and WP_068716024.1) or (WP_068714580.1 and WP_068714582.1 and WP_068716062.1 and WP_068716741.1)

220. L-lysine transport out via proton antiport (cytoplasm to periplasm)
   L-Lysine [cytosol] + H+ [periplasm] => H+ [cytosol] + L-Lysine [periplasm]
   Genes: WP_068711960.1 or WP_068713991.1

221. Melibiose transport in via symport (periplasm)
   H+ [periplasm] + Melibiose [periplasm] => H+ [cytosol] + Melibiose [cytosol]
   Genes: WP_068715903.1

222. Melibiose transport in via antiport (periplasm)
   Melibiose [cytosol] + H+ [periplasm] => H+ [cytosol] + Melibiose [periplasm]
   Genes: WP_068713185.1

223. L-threonine efflux transport via proton antiport (periplasm)
   L-Threonine [cytosol] + H+ [periplasm] => H+ [cytosol] + L-Threonine [periplasm]
   Genes: WP_068711394.1

224. L-threonine  via sodium symport (periplasm)
   Sodium [periplasm] + L-Threonine [periplasm] => Sodium [cytosol] + L-Threonine [cytosol]
   Genes: WP_068716206.1